Pathway: Mismatch repair - Candidatus Nitrosotenuis cloacae
KEGG pathway tah03430
Organism: Candidatus Nitrosotenuis cloacae (Prokaryotes > Archaea > Nitrososphaerota > Nitrosotenuis)
The steps and any description are KEGG's general ones. This genome's genes are matched to them by orthology.
Class: Genetic Information Processing > Replication and repair

Genes:
- SU86_008285: single-stranded DNA exonuclease RecJ [K07462; EC 3.1.-.-]
- SU86_005820: hypothetical protein [K06223; EC 2.1.1.72]
- SU86_008330: DNA methyltransferase [K06223; EC 2.1.1.72]
- SU86_005965: DNA polymerase [K04802]
- SU86_001025: ATP-dependent DNA ligase [K10747; EC 6.5.1.1, 6.5.1.6, 6.5.1.7]
